2-deoxy-D-ribose 1-phosphate degradation in Aequorivita viscosa

Class: Carbohydrate degradation. Proteins placed by automatic annotation (unreviewed entries).

Sub-pathway: D-glyceraldehyde 3-phosphate and acetaldehyde from 2-deoxy-alpha-D-ribose 1-phosphate
Step 2 of 2: deoxyribose-phosphate aldolase (EC 4.1.2.4). Genes: deoC (SAMN04487908_14012, A0A1M6NY54)
  2-deoxy-D-ribose 5-phosphate = D-glyceraldehyde 3-phosphate + acetaldehyde [RHEA:12821]
